Pinene, camphor and geraniol degradation - Burkholderia contaminans
KEGG pathway bcon00907
Organism: Burkholderia contaminans (Prokaryotes > Bacteria > Betaproteobacteria > Burkholderia)
Derived from the reference map by orthology, which does not show that the pathway is active here.
Class: Metabolism > Metabolism of terpenoids and polyketides

Reactions
* 3-Hydroxy-3-(4-methylpent-3-en-1-yl)glutaryl-CoA => 7-Methyl-3-oxo-6-octenoyl-CoA. 3-Hydroxy-3-(4-methylpent-3-en-1-yl)glutaryl-CoA <=> 7-Methyl-3-oxo-6-octenoyl-CoA + Acetate (R08090, EC 4.1.3.4). Catalysed by hydroxymethylglutaryl-CoA lyase: NL30_27890, NL30_14570, NL30_17090.
* 7-Methyl-3-oxo-6-octenoyl-CoA => 5-Methylhex-4-enoyl-CoA. 7-Methyl-3-oxo-6-octenoyl-CoA + CoA <=> 5-Methylhex-4-enoyl-CoA + Acetyl-CoA (R08091, EC 2.3.1.16). Catalysed by acetyl-CoA acyltransferase: NL30_26680.
* (2E)-5-Methylhexa-2,4-dienoyl-CoA => 3-Hydroxy-5-methylhex-4-enoyl-CoA. (2E)-5-Methylhexa-2,4-dienoyl-CoA + H2O <=> 3-Hydroxy-5-methylhex-4-enoyl-CoA (R08093, EC 4.2.1.17). Catalysed by enoyl-CoA hydratase: NL30_20465.
* 5-Methyl-3-oxo-4-hexenoyl-CoA => 3-Methylcrotonyl-CoA. 5-Methyl-3-oxo-4-hexenoyl-CoA + CoA <=> 3-Methylcrotonyl-CoA + Acetyl-CoA (R08095, EC 2.3.1.16). Catalysed by acetyl-CoA acyltransferase: NL30_26680.
* cis-2-Methyl-5-isopropylhexa-2,5-dienoyl-CoA => 3-Hydroxy-2,6-dimethyl-5-methylene-heptanoyl-CoA. cis-2-Methyl-5-isopropylhexa-2,5-dienoyl-CoA + H2O <=> 3-Hydroxy-2,6-dimethyl-5-methylene-heptanoyl-CoA (R06411, EC 4.2.1.17). Catalysed by enoyl-CoA hydratase: NL30_20465.
* trans-2-Methyl-5-isopropylhexa-2,5-dienoyl-CoA => 3-Hydroxy-2,6-dimethyl-5-methylene-heptanoyl-CoA. trans-2-Methyl-5-isopropylhexa-2,5-dienoyl-CoA + H2O <=> 3-Hydroxy-2,6-dimethyl-5-methylene-heptanoyl-CoA (R06412, EC 4.2.1.17). Catalysed by enoyl-CoA hydratase: NL30_20465.
